EMBL GEMs Nocardia puris NBRC 108233: Transport, Inner Membrane
Organism: Nocardia puris NBRC 108233
124 reactions and 72 genes.
The model file names no subsystems; reactions are grouped by the subsystem or pathway that their identifiers have in BiGG, VMH, KEGG or MetaCyc, so a group may be only a fragment of its pathway.

1. 1,2 diacylglycerol transport via flipping (periplasm to cytoplasm, n-C12:0)
   1,2-Diacyl-sn-glycerol (didodecanoyl, n-C12:0) [periplasm] -> 1,2-Diacyl-sn-glycerol (didodecanoyl, n-C12:0) [cytosol]

2. 1,2 diacylglycerol transport via flipping (periplasm to cytoplasm, n-C16:0)
   1,2-Diacyl-sn-glycerol (dihexadecanoyl, n-C16:0) [periplasm] -> 1,2-Diacyl-sn-glycerol (dihexadecanoyl, n-C16:0) [cytosol]

3. 2-Acyl-sn-glycero-3-phosphatidate (n-C14:0) transporter via facilitated diffusion (periplasm)
   2-tetradecanoyl-sn-glycerol 3-phosphate [periplasm] -> 2-tetradecanoyl-sn-glycerol 3-phosphate [cytosol]

4. 2-Acyl-sn-glycero-3-phosphatidate (n-C14:1) transporter via facilitated diffusion (periplasm)
   2-tetradec-7-enoyl-sn-glycerol 3-phosphate [periplasm] -> 2-tetradec-7-enoyl-sn-glycerol 3-phosphate [cytosol]

5. 2-Acyl-sn-glycero-3-phosphatidate (n-C16:1) transporter via facilitated diffusion (periplasm)
   2-hexadec-9-enoyl-sn-glycerol 3-phosphate [periplasm] -> 2-hexadec-9-enoyl-sn-glycerol 3-phosphate [cytosol]

6. 2-Acyl-sn-glycero-3-phosphatidate (n-C18:1) transporter via facilitated diffusion (periplasm)
   2-octadec-11-enoyl-sn-glycerol 3-phosphate [periplasm] -> 2-octadec-11-enoyl-sn-glycerol 3-phosphate [cytosol]

7. 2-Acyl-sn-glycero-3-phosphoethanolamine (n-C12:0) transporter via facilitated diffusion (periplasm)
   2-Acyl-sn-glycero-3-phosphoethanolamine (n-C12:0) [periplasm] -> 2-Acyl-sn-glycero-3-phosphoethanolamine (n-C12:0) [cytosol]

8. 2-Acyl-sn-glycero-3-phosphoethanolamine (n-C14:0) transporter via facilitated diffusion (periplasm)
   2-Acyl-sn-glycero-3-phosphoethanolamine (n-C14:0) [periplasm] -> 2-Acyl-sn-glycero-3-phosphoethanolamine (n-C14:0) [cytosol]

9. 2-Acyl-sn-glycero-3-phosphoethanolamine (n-C14:1) transporter via facilitated diffusion (periplasm)
   2-Acyl-sn-glycero-3-phosphoethanolamine (n-C14:1) [periplasm] -> 2-Acyl-sn-glycero-3-phosphoethanolamine (n-C14:1) [cytosol]

10. 2-Acyl-sn-glycero-3-phosphoethanolamine (n-C16:0) transporter via facilitated diffusion (periplasm)
   2-Acyl-sn-glycero-3-phosphoethanolamine (n-C16:0) [periplasm] -> 2-Acyl-sn-glycero-3-phosphoethanolamine (n-C16:0) [cytosol]

11. 2-Acyl-sn-glycero-3-phosphoethanolamine (n-C16:1) transporter via facilitated diffusion (periplasm)
   2-Acyl-sn-glycero-3-phosphoethanolamine (n-C16:1) [periplasm] -> 2-Acyl-sn-glycero-3-phosphoethanolamine (n-C16:1) [cytosol]

12. 2-Acyl-sn-glycero-3-phosphoethanolamine (n-C18:0) transporter via facilitated diffusion (periplasm)
   2-Acyl-sn-glycero-3-phosphoethanolamine (n-C18:0) [periplasm] -> 2-Acyl-sn-glycero-3-phosphoethanolamine (n-C18:0) [cytosol]

13. 2-Acyl-sn-glycero-3-phosphoethanolamine (n-C18:1) transporter via facilitated diffusion (periplasm)
   2-Acyl-sn-glycero-3-phosphoethanolamine (n-C18:1) [periplasm] -> 2-Acyl-sn-glycero-3-phosphoethanolamine (n-C18:1) [cytosol]

14. 2-Acyl-sn-glycero-3-phosphoglycerol (n-C12:0) transporter via facilitated diffusion (periplasm)
   2-Acyl-sn-glycero-3-phosphoglycerol (n-C12:0) [periplasm] -> 2-Acyl-sn-glycero-3-phosphoglycerol (n-C12:0) [cytosol]

15. 2-Acyl-sn-glycero-3-phosphoglycerol (n-C14:0) transporter via facilitated diffusion (periplasm)
   2-Acyl-sn-glycero-3-phosphoglycerol (n-C14:0) [periplasm] -> 2-Acyl-sn-glycero-3-phosphoglycerol (n-C14:0) [cytosol]

16. 2-Acyl-sn-glycero-3-phosphoglycerol (n-C14:1) transporter via facilitated diffusion (periplasm)
   2-Acyl-sn-glycero-3-phosphoglycerol (n-C14:1) [periplasm] -> 2-Acyl-sn-glycero-3-phosphoglycerol (n-C14:1) [cytosol]

17. 2-Acyl-sn-glycero-3-phosphoglycerol (n-C16:0) transporter via facilitated diffusion (periplasm)
   2-Acyl-sn-glycero-3-phosphoglycerol (n-C16:0) [periplasm] -> 2-Acyl-sn-glycero-3-phosphoglycerol (n-C16:0) [cytosol]

18. 2-Acyl-sn-glycero-3-phosphoglycerol (n-C16:1) transporter via facilitated diffusion (periplasm)
   2-Acyl-sn-glycero-3-phosphoglycerol (n-C16:1) [periplasm] -> 2-Acyl-sn-glycero-3-phosphoglycerol (n-C16:1) [cytosol]

19. 2-Acyl-sn-glycero-3-phosphoglycerol (n-C18:0) transporter via facilitated diffusion (periplasm)
   2-Acyl-sn-glycero-3-phosphoglycerol (n-C18:0) [periplasm] -> 2-Acyl-sn-glycero-3-phosphoglycerol (n-C18:0) [cytosol]

20. 2-Acyl-sn-glycero-3-phosphoglycerol (n-C18:1) transporter via facilitated diffusion (periplasm)
   2-Acyl-sn-glycero-3-phosphoglycerol (n-C18:1) [periplasm] -> 2-Acyl-sn-glycero-3-phosphoglycerol (n-C18:1) [cytosol]

21. 3,4DHBZ1t LPAREN pp RPAREN
   H+ [periplasm] + 3,4-Dihydroxybenzoate [periplasm] <-> H+ [cytosol] + 3,4-Dihydroxybenzoate [cytosol]
   Genes: WP_067512569.1

22. 4 hydroxyphenylacetate transport in via proton symport periplasm
   H+ [periplasm] + 4-Hydroxyphenylacetate [periplasm] -> H+ [cytosol] + 4-Hydroxyphenylacetate [cytosol]
   Genes: WP_067510767.1 or WP_067511316.1

23. 4-hydroxy-L-threonine transport
   H+ [periplasm] + 4-Hydroxy-L-threonine [periplasm] <-> 4-Hydroxy-L-threonine [cytosol] + H+ [cytosol]

24. Acetate reversible transport via proton symport (periplasm)
   Acetate [periplasm] + H+ [periplasm] <-> Acetate [cytosol] + H+ [cytosol]
   Genes: WP_067514063.1

25. Na+/Acetate symport (periplasm)
   Acetate [periplasm] + Sodium [periplasm] <-> Acetate [cytosol] + Sodium [cytosol]
   Genes: WP_067514063.1

26. 2-oxoglutarate reversible transport via symport (periplasm)
   2-Oxoglutarate [periplasm] + H+ [periplasm] <-> 2-Oxoglutarate [cytosol] + H+ [cytosol]
   Genes: WP_067507351.1

27. Allantoin transport in via proton symport (periplasm)
   Allantoin [periplasm] + H+ [periplasm] <-> Allantoin [cytosol] + H+ [cytosol]
   Genes: WP_067506782.1

28. Arsenite transporter via sodium antiport (periplasm)
   Arsenite [cytosol] + Sodium [periplasm] -> Sodium [cytosol] + Arsenite [periplasm]
   Genes: WP_067514873.1

29. Butanesulfonate transport via ABC system (periplasm)
   ATP [cytosol] + H2O [cytosol] + Butanesulfonate [periplasm] -> ADP [cytosol] + Butanesulfonate [cytosol] + H+ [cytosol] + Phosphate [cytosol]
   Genes: (WP_067507589.1 and WP_067514284.1 and WP_067514285.1) or (WP_067507592.1 and WP_067513974.1 and WP_067513997.1) or (WP_067513973.1 and WP_067513974.1 and WP_067513997.1)

30. Butyrate transport via proton symport, reversible (periplasm)
   Butyrate (n-C4:0) [periplasm] + H+ [periplasm] <-> Butyrate (n-C4:0) [cytosol] + H+ [cytosol]
   Genes: WP_067514063.1

31. Butyrate transport via sodium symport (periplasm)
   Butyrate (n-C4:0) [periplasm] + Sodium [periplasm] -> Butyrate (n-C4:0) [cytosol] + Sodium [cytosol]
   Genes: WP_067514063.1

32. Benzyl alcohol transport in via proton symport (periplasm)
   H+ [periplasm] + Benzyl alcohol [periplasm] -> H+ [cytosol] + Benzyl alcohol [cytosol]

33. Calcium transport via ABC system (periplasm), EC 3.6.3.8
   ATP [cytosol] + H2O [cytosol] + Calcium [periplasm] -> ADP [cytosol] + Calcium [cytosol] + H+ [cytosol] + Phosphate [cytosol]
   Genes: WP_067510785.1 or WP_067510962.1

34. Cellobiose transport via PEPPyr PTS
   Phosphoenolpyruvate [cytosol] + Cellobiose [extracellular space] -> Pyruvate [cytosol] + 6pgg c [cytosol]

35. Pyruvate reversible transport via proton symport (periplasm)
   H+ [periplasm] + Pyruvate [periplasm] <-> H+ [cytosol] + Pyruvate [cytosol]
   Genes: WP_067514063.1

36. Choline transport via ABC system (periplasm)
   ATP [cytosol] + H2O [cytosol] + Choline [periplasm] -> ADP [cytosol] + Choline [cytosol] + H+ [cytosol] + Phosphate [cytosol]
   Genes: WP_067513678.1 and WP_067513681.1 and WP_067513931.1

37. L-carnitine transport via ABC system (periplasm)
   ATP [cytosol] + H2O [cytosol] + L-Carnitine [periplasm] -> ADP [cytosol] + L-Carnitine [cytosol] + H+ [cytosol] + Phosphate [cytosol]
   Genes: WP_067513678.1 and WP_067513681.1 and WP_067513931.1

38. L-carnitine outward transport (H+ antiport)
   L-Carnitine [periplasm] + H+ [periplasm] <-> L-Carnitine [cytosol] + H+ [cytosol]
   Genes: WP_067510226.1

39. D-carnitine outward transport (H+ antiport)
   D-Carnitine [periplasm] + H+ [periplasm] <-> D-Carnitine [cytosol] + H+ [cytosol]
   Genes: WP_067510226.1

40. Crotonobetaine transport via ABC system (periplasm)
   ATP [cytosol] + H2O [cytosol] + Crotonobetaine [periplasm] -> ADP [cytosol] + Crotonobetaine [cytosol] + H+ [cytosol] + Phosphate [cytosol]

41. Cronobetaine outward transport (H+ antiport)
   Crotonobetaine [periplasm] + H+ [periplasm] <-> Crotonobetaine [cytosol] + H+ [cytosol]
   Genes: WP_067510226.1

42. D-lactate transport via proton symport (periplasm)
   H+ [periplasm] + D-Lactate [periplasm] <-> H+ [cytosol] + D-Lactate [cytosol]
   Genes: WP_067512972.1

43. Ethanesulfonate transport via ABC system (periplasm)
   ATP [cytosol] + H2O [cytosol] + Ethanesulfonate [periplasm] -> ADP [cytosol] + Ethanesulfonate [cytosol] + H+ [cytosol] + Phosphate [cytosol]
   Genes: (WP_067504714.1 and WP_067513974.1 and WP_067513997.1) or (WP_067507589.1 and WP_067514284.1 and WP_067514285.1) or (WP_067507592.1 and WP_067513974.1 and WP_067513997.1) or (WP_067513973.1 and WP_067513974.1 and WP_067513997.1)

44. Iron (III) transport via ABC system (GTP) (periplasm)
   GTP [cytosol] + H2O [cytosol] + Fe3+ [periplasm] -> Fe3+ [cytosol] + GDP [cytosol] + H+ [cytosol] + Phosphate [cytosol]
   Genes: WP_067504720.1

45. Enterochelin transport2 via ABC system periplasm
   ATP [cytosol] + Enterochelin [cytosol] + H2O [cytosol] -> ADP [cytosol] + H+ [cytosol] + Phosphate [cytosol] + Enterochelin [periplasm]
   Genes: WP_067511070.1

46. Enterochelin transport (secretion)
   Enterochelin [cytosol] + H+ [periplasm] -> H+ [cytosol] + Enterochelin [periplasm]
   Genes: WP_067510189.1

47. D-galactose transport in via proton symport (periplasm)
   D-Galactose [periplasm] + H+ [periplasm] -> D-Galactose [cytosol] + H+ [cytosol]
   Genes: WP_084537717.1

48. D-gluconate transport via proton symport, reversible (periplasm)
   D-Gluconate [periplasm] + H+ [periplasm] <-> D-Gluconate [cytosol] + H+ [cytosol]
   Genes: WP_067506624.1

49. D-glucose transport in via proton symport (periplasm)
   D-Glucose [periplasm] + H+ [periplasm] -> D-Glucose [cytosol] + H+ [cytosol]
   Genes: WP_084537717.1

50. D-glucuronate transport via proton symport, reversible (periplasm)
   D-Glucuronate [periplasm] + H+ [periplasm] <-> D-Glucuronate [cytosol] + H+ [cytosol]
   Genes: WP_067508198.1 or WP_067514484.1

51. L-glutamine transport via ABC system (periplasm), EC 3.6.3.21
   ATP [cytosol] + H2O [cytosol] + L-Glutamine [periplasm] -> ADP [cytosol] + L-Glutamine [cytosol] + H+ [cytosol] + Phosphate [cytosol]
   Genes: (WP_067503179.1 and WP_067506872.1) or (WP_067506872.1 and WP_067511083.1 and WP_067511168.1)

52. 4-aminobutyrate/glutamate antiport (periplasm)
   4-Aminobutanoate [cytosol] + L-Glutamate [periplasm] <-> L-Glutamate [cytosol] + 4-Aminobutanoate [periplasm]
   Genes: WP_067505098.1

53. Glycine betaine transport via ABC system (periplasm)
   ATP [cytosol] + H2O [cytosol] + Glycine betaine [periplasm] -> ADP [cytosol] + Glycine betaine [cytosol] + H+ [cytosol] + Phosphate [cytosol]
   Genes: WP_067513678.1 and WP_067513681.1 and WP_067513931.1

54. Glycine betaine transport via proton symport (periplasm)
   Glycine betaine [periplasm] + H+ [periplasm] -> Glycine betaine [cytosol] + H+ [cytosol]
   Genes: WP_067510226.1

55. Glycolate transport via proton symport, reversible (periplasm)
   Glycolate [periplasm] + H+ [periplasm] <-> Glycolate [cytosol] + H+ [cytosol]
   Genes: WP_067512972.1

56. Glycerol transport via channel (periplasm)
   Glycerol [cytosol] <-> Glycerol [periplasm]
   Genes: none (spontaneous)

57. H2O transport via diffusion (periplasm)
   H2O [periplasm] <-> H2O [cytosol]
   Genes: WP_067511657.1 (can also be spontaneous)

58. Hexanoate transport via proton symport, reversible (periplasm)
   H+ [periplasm] + Hexanoate (n-C6:0) [periplasm] <-> H+ [cytosol] + Hexanoate (n-C6:0) [cytosol]

59. L-isoleucine transport via ABC system (periplasm)
   ATP [cytosol] + H2O [cytosol] + L-Isoleucine [periplasm] -> ADP [cytosol] + H+ [cytosol] + L-Isoleucine [cytosol] + Phosphate [cytosol]
   Genes: (WP_067505703.1 and WP_067507122.1 and WP_067507127.1 and WP_084537473.1) or (WP_067513402.1 and WP_067513462.1 and WP_084537473.1 and WP_084538098.1) or (WP_067503283.1 and WP_067505703.1 and WP_067506733.1 and WP_067507122.1 and WP_067507127.1)

60. L-isoleucine reversible transport via proton symport (periplasm)
   H+ [periplasm] + L-Isoleucine [periplasm] <-> H+ [cytosol] + L-Isoleucine [cytosol]

61. Na+/myo-inositol symporter (periplasm)
   Myo-Inositol [periplasm] + Sodium [periplasm] -> Myo-Inositol [cytosol] + Sodium [cytosol]
   Genes: WP_067514056.1

62. Isethionate transport via ABC system (periplasm)
   ATP [cytosol] + H2O [cytosol] + Isethionic acid [periplasm] -> ADP [cytosol] + H+ [cytosol] + Isethionic acid [cytosol] + Phosphate [cytosol]
   Genes: (WP_067504714.1 and WP_067513974.1 and WP_067513997.1) or (WP_067507589.1 and WP_067514284.1 and WP_067514285.1) or (WP_067507592.1 and WP_067513974.1 and WP_067513997.1) or (WP_067513973.1 and WP_067513974.1 and WP_067513997.1)

63. Lactose transport via proton aniport (periplasm)
   Lactose [cytosol] + H+ [periplasm] -> H+ [cytosol] + Lactose [periplasm]
   Genes: WP_067508879.1 or WP_084538006.1

64. L-leucine transport via ABC system (periplasm)
   ATP [cytosol] + H2O [cytosol] + L-Leucine [periplasm] -> ADP [cytosol] + H+ [cytosol] + L-Leucine [cytosol] + Phosphate [cytosol]
   Genes: (WP_067505703.1 and WP_067507122.1 and WP_084537473.1) or (WP_067505703.1 and WP_067507122.1 and WP_067507127.1 and WP_084537473.1) or (WP_067513402.1 and WP_067513462.1 and WP_084537473.1 and WP_084538098.1) or (WP_067503283.1 and WP_067505703.1 and WP_067506733.1 and WP_067507122.1 and WP_067507127.1)

65. L-leucine reversible transport via proton symport (periplasm)
   H+ [periplasm] + L-Leucine [periplasm] <-> H+ [cytosol] + L-Leucine [cytosol]

66. Manganese (Mn+2) transport in via proton symport (periplasm)
   H+ [periplasm] + Mn2+ [periplasm] -> H+ [cytosol] + Mn2+ [cytosol]
   Genes: WP_067508634.1 and WP_067508783.1 and WP_084537554.1

67. Methanesulfonate transport via ABC system (periplasm)
   ATP [cytosol] + H2O [cytosol] + Methanesulfonate [periplasm] -> ADP [cytosol] + H+ [cytosol] + Methanesulfonate [cytosol] + Phosphate [cytosol]
   Genes: (WP_067504714.1 and WP_067513974.1 and WP_067513997.1) or (WP_067507589.1 and WP_067514284.1 and WP_067514285.1) or (WP_067507592.1 and WP_067513974.1 and WP_067513997.1) or (WP_067513973.1 and WP_067513974.1 and WP_067513997.1)

68. Phosphatidate transport via ABC system (n-C12:0, periplasm)
   ATP [cytosol] + H2O [cytosol] + 1,2-didodecanoyl-sn-glycerol 3-phosphate [cytosol] -> ADP [cytosol] + H+ [cytosol] + Phosphate [cytosol] + 1,2-didodecanoyl-sn-glycerol 3-phosphate [periplasm]
   Genes: WP_067502948.1 or WP_067507877.1

69. Phosphatidate transport via ABC system (n-C14:0, periplasm)
   ATP [cytosol] + H2O [cytosol] + 1,2-ditetradecanoyl-sn-glycerol 3-phosphate [cytosol] -> ADP [cytosol] + H+ [cytosol] + Phosphate [cytosol] + 1,2-ditetradecanoyl-sn-glycerol 3-phosphate [periplasm]
   Genes: WP_067502948.1 or WP_067507877.1

70. Phosphatidate transport via ABC system (n-C14:1, periplasm)
   ATP [cytosol] + H2O [cytosol] + 1,2-ditetradec-7-enoyl-sn-glycerol 3-phosphate [cytosol] -> ADP [cytosol] + H+ [cytosol] + Phosphate [cytosol] + 1,2-ditetradec-7-enoyl-sn-glycerol 3-phosphate [periplasm]
   Genes: WP_067502948.1 or WP_067507877.1

71. Phosphatidate transport via ABC system (n-C16:1, periplasm)
   ATP [cytosol] + H2O [cytosol] + 1,2-dihexadec-9-enoyl-sn-glycerol 3-phosphate [cytosol] -> ADP [cytosol] + H+ [cytosol] + Phosphate [cytosol] + 1,2-dihexadec-9-enoyl-sn-glycerol 3-phosphate [periplasm]
   Genes: WP_067502948.1 or WP_067507877.1

72. Phosphatidate transport via ABC system (n-C18:1, periplasm)
   ATP [cytosol] + H2O [cytosol] + 1,2-dioctadec-11-enoyl-sn-glycerol 3-phosphate [cytosol] -> ADP [cytosol] + H+ [cytosol] + Phosphate [cytosol] + 1,2-dioctadec-11-enoyl-sn-glycerol 3-phosphate [periplasm]
   Genes: WP_067502948.1 or WP_067507877.1

73. Phenylacetaldehyde reversible transport via proton symport (periplasm)
   H+ [periplasm] + Phenylacetaldehyde [periplasm] <-> H+ [cytosol] + Phenylacetaldehyde [cytosol]

74. Phenylacetic acid transport via sodium symport MSF
   Sodium [periplasm] + Phenylacetic acid [periplasm] <-> Sodium [cytosol] + Phenylacetic acid [cytosol]

75. Phosphatidylethanolamine transport via ABC system (n-C12:0, periplasm)
   ATP [cytosol] + H2O [cytosol] + Phosphatidylethanolamine (didodecanoyl, n-C12:0) [cytosol] -> ADP [cytosol] + H+ [cytosol] + Phosphate [cytosol] + Phosphatidylethanolamine (didodecanoyl, n-C12:0) [periplasm]
   Genes: WP_067502948.1 or WP_067507877.1 or WP_067507914.1

76. Phosphatidylethanolamine transport via ABC system (n-C14:0, periplasm)
   ATP [cytosol] + H2O [cytosol] + Phosphatidylethanolamine (ditetradecanoyl, n-C14:0) [cytosol] -> ADP [cytosol] + H+ [cytosol] + Phosphate [cytosol] + Phosphatidylethanolamine (ditetradecanoyl, n-C14:0) [periplasm]
   Genes: WP_067502948.1 or WP_067507877.1

77. Phosphatidylethanolamine transport via ABC system (n-C14:1, periplasm)
   ATP [cytosol] + H2O [cytosol] + Phosphatidylethanolamine (ditetradec-7-enoyl, n-C14:1) [cytosol] -> ADP [cytosol] + H+ [cytosol] + Phosphate [cytosol] + Phosphatidylethanolamine (ditetradec-7-enoyl, n-C14:1) [periplasm]
   Genes: WP_067502948.1 or WP_067507877.1

78. Phosphatidylethanolamine transport via ABC system (n-C16:0, periplasm)
   ATP [cytosol] + H2O [cytosol] + Phosphatidylethanolamine (dihexadecanoyl, n-C16:0) [cytosol] -> ADP [cytosol] + H+ [cytosol] + Phosphate [cytosol] + Phosphatidylethanolamine (dihexadecanoyl, n-C16:0) [periplasm]
   Genes: WP_067502948.1 or WP_067507877.1 or WP_067507914.1

79. Phosphatidylethanolamine transport via ABC system (n-C16:1, periplasm)
   ATP [cytosol] + H2O [cytosol] + Phosphatidylethanolamine (dihexadec-9enoyl, n-C16:1) [cytosol] -> ADP [cytosol] + H+ [cytosol] + Phosphate [cytosol] + Phosphatidylethanolamine (dihexadec-9enoyl, n-C16:1) [periplasm]
   Genes: WP_067502948.1 or WP_067507877.1 or WP_067507914.1

80. Phosphatidylethanolamine transport via ABC system (n-C18:0, periplasm)
   ATP [cytosol] + H2O [cytosol] + Phosphatidylethanolamine (dioctadecanoyl, n-C18:0) [cytosol] -> ADP [cytosol] + H+ [cytosol] + Phosphate [cytosol] + Phosphatidylethanolamine (dioctadecanoyl, n-C18:0) [periplasm]
   Genes: WP_067502948.1 or WP_067507877.1 or WP_067507914.1

81. Phosphatidylethanolamine transport via ABC system (n-C18:1, periplasm)
   ATP [cytosol] + H2O [cytosol] + Phosphatidylethanolamine (dioctadec-11-enoyl, n-C18:1) [cytosol] -> ADP [cytosol] + H+ [cytosol] + Phosphate [cytosol] + Phosphatidylethanolamine (dioctadec-11-enoyl, n-C18:1) [periplasm]
   Genes: WP_067502948.1 or WP_067507877.1 or WP_067507914.1

82. Phosphatidylglycerol transport via ABC system (n-C12:0, periplasm)
   ATP [cytosol] + H2O [cytosol] + Phosphatidylglycerol (didodecanoyl, n-C12:0) [cytosol] -> ADP [cytosol] + H+ [cytosol] + Phosphate [cytosol] + Phosphatidylglycerol (didodecanoyl, n-C12:0) [periplasm]
   Genes: WP_067502948.1 or WP_067507877.1

83. Phosphatidylglycerol transport via ABC system (n-C14:0, periplasm)
   ATP [cytosol] + H2O [cytosol] + Phosphatidylglycerol (ditetradecanoyl, n-C14:0) [cytosol] -> ADP [cytosol] + H+ [cytosol] + Phosphate [cytosol] + Phosphatidylglycerol (ditetradecanoyl, n-C14:0) [periplasm]
   Genes: WP_067502948.1 or WP_067507877.1

84. Phosphatidylglycerol transport via ABC system (n-C14:1, periplasm)
   ATP [cytosol] + H2O [cytosol] + Phosphatidylglycerol (ditetradec-7-enoyl, n-C14:1) [cytosol] -> ADP [cytosol] + H+ [cytosol] + Phosphate [cytosol] + Phosphatidylglycerol (ditetradec-7-enoyl, n-C14:1) [periplasm]
   Genes: WP_067502948.1 or WP_067507877.1

85. Phosphatidylglycerol transport via ABC system (n-C16:0, periplasm)
   ATP [cytosol] + H2O [cytosol] + Phosphatidylglycerol (dihexadecanoyl, n-C16:0) [cytosol] -> ADP [cytosol] + H+ [cytosol] + Phosphate [cytosol] + Phosphatidylglycerol (dihexadecanoyl, n-C16:0) [periplasm]
   Genes: WP_067502948.1 or WP_067507877.1

86. Phosphatidylglycerol transport via ABC system (n-C16:1, periplasm)
   ATP [cytosol] + H2O [cytosol] + Phosphatidylglycerol (dihexadec-9-enoyl, n-C16:1) [cytosol] -> ADP [cytosol] + H+ [cytosol] + Phosphate [cytosol] + Phosphatidylglycerol (dihexadec-9-enoyl, n-C16:1) [periplasm]
   Genes: WP_067502948.1 or WP_067507877.1

87. Phosphatidylglycerol transport via ABC system (n-C18:0, periplasm)
   ATP [cytosol] + H2O [cytosol] + Phosphatidylglycerol (dioctadecanoyl, n-C18:0) [cytosol] -> ADP [cytosol] + H+ [cytosol] + Phosphate [cytosol] + Phosphatidylglycerol (dioctadecanoyl, n-C18:0) [periplasm]
   Genes: WP_067502948.1 or WP_067507877.1

88. Phosphatidylglycerol transport via ABC system (n-C18:1, periplasm)
   ATP [cytosol] + H2O [cytosol] + Phosphatidylglycerol (dioctadec-11-enoyl, n-C18:1) [cytosol] -> ADP [cytosol] + H+ [cytosol] + Phosphate [cytosol] + Phosphatidylglycerol (dioctadec-11-enoyl, n-C18:1) [periplasm]
   Genes: WP_067502948.1 or WP_067507877.1

89. Phosphatidylglycerophosphate transport via ABC system (n-C16:0, periplasm)
   ATP [cytosol] + H2O [cytosol] + Phosphatidylglycerophosphate (dihexadecanoyl, n-C16:0) [cytosol] -> ADP [cytosol] + H+ [cytosol] + Phosphate [cytosol] + Phosphatidylglycerophosphate (dihexadecanoyl, n-C16:0) [periplasm]
   Genes: WP_067502948.1 or WP_067507877.1 or WP_067507914.1

90. Protoheme transport via ABC system (periplasm), EC 3.6.3.41
   ATP [cytosol] + H2O [cytosol] + Protoheme [cytosol] -> ADP [cytosol] + H+ [cytosol] + Phosphate [cytosol] + Protoheme [periplasm]

91. H+/Propionate symporter (periplasm)
   H+ [periplasm] + Propionate (n-C3:0) [periplasm] -> H+ [cytosol] + Propionate (n-C3:0) [cytosol]
   Genes: WP_067514063.1

92. Na+/Propionate symporter (periplasm)
   Sodium [periplasm] + Propionate (n-C3:0) [periplasm] -> Sodium [cytosol] + Propionate (n-C3:0) [cytosol]
   Genes: WP_067510049.1 or WP_067514063.1

93. L-proline transport via ABC system (periplasm)
   ATP [cytosol] + H2O [cytosol] + L-Proline [periplasm] -> ADP [cytosol] + H+ [cytosol] + Phosphate [cytosol] + L-Proline [cytosol]
   Genes: WP_067513678.1 and WP_067513681.1 and WP_067513931.1

94. L-proline reversible transport via proton symport (periplasm)
   H+ [periplasm] + L-Proline [periplasm] <-> H+ [cytosol] + L-Proline [cytosol]
   Genes: WP_067510226.1

95. Na+/Proline-L symporter (periplasm)
   Sodium [periplasm] + L-Proline [periplasm] -> Sodium [cytosol] + L-Proline [cytosol]
   Genes: WP_067510049.1

96. Putrescine transport via ABC system (periplasm), EC 3.6.3.31
   ATP [cytosol] + H2O [cytosol] + Putrescine [periplasm] -> ADP [cytosol] + H+ [cytosol] + Phosphate [cytosol] + Putrescine [cytosol]
   Genes: WP_067512748.1

97. Pyruvate transport via sodium symport
   Sodium [periplasm] + Pyruvate [periplasm] -> Sodium [cytosol] + Pyruvate [cytosol]
   Genes: WP_067514063.1

98. Salmochelin S4 transport via ABC system periplasm
   ATP [cytosol] + H2O [cytosol] + Salmochelin-S4 [cytosol] -> ADP [cytosol] + H+ [cytosol] + Phosphate [cytosol] + Salmochelin-S4 [periplasm]
   Genes: WP_067511070.1

99. Shikimate transport in via proton symport (periplasm)
   H+ [periplasm] + Shikimate [periplasm] -> H+ [cytosol] + Shikimate [cytosol]
   Genes: WP_067508547.1

100. Spermidine transport out via proton antiport (periplasm)
   Spermidine [cytosol] + H+ [periplasm] -> H+ [cytosol] + Spermidine [periplasm]
   Genes: WP_067504248.1 and WP_067506530.1

101. Sulfoacetate transport via ABC system (periplasm)
   ATP [cytosol] + H2O [cytosol] + Sulfoacetate [periplasm] -> ADP [cytosol] + H+ [cytosol] + Phosphate [cytosol] + Sulfoacetate [cytosol]
   Genes: (WP_067507589.1 and WP_067514284.1 and WP_067514285.1) or (WP_067507592.1 and WP_067513974.1 and WP_067513997.1) or (WP_067513973.1 and WP_067513974.1 and WP_067513997.1)

102. D Tartrate facilitated transport periplasm
   D-tartrate [periplasm] <-> D-tartrate [cytosol]

103. Taurine transport via ABC system (periplasm), EC 3.6.3.36
   ATP [cytosol] + H2O [cytosol] + Taurine [periplasm] -> ADP [cytosol] + H+ [cytosol] + Phosphate [cytosol] + Taurine [cytosol]
   Genes: (WP_067504714.1 and WP_067513974.1 and WP_067513997.1) or (WP_067507589.1 and WP_067514284.1 and WP_067514285.1)

104. L-threonine transport via ABC system (periplasm)
   ATP [cytosol] + H2O [cytosol] + L-Threonine [periplasm] -> ADP [cytosol] + H+ [cytosol] + Phosphate [cytosol] + L-Threonine [cytosol]
   Genes: WP_067505703.1 and WP_067507122.1 and WP_067507127.1 and WP_084537473.1

105. L-threonine reversible transport via proton symport (periplasm)
   H+ [periplasm] + L-Threonine [periplasm] <-> H+ [cytosol] + L-Threonine [cytosol]

106. Urea transport via facilitate diffusion (periplasm)
   Urea [periplasm] <-> Urea [cytosol]

107. L-valine transport via ABC system (periplasm)
   ATP [cytosol] + H2O [cytosol] + L-Valine [periplasm] -> ADP [cytosol] + H+ [cytosol] + Phosphate [cytosol] + L-Valine [cytosol]
   Genes: (WP_067505703.1 and WP_067507122.1 and WP_067507127.1 and WP_084537473.1) or (WP_067513402.1 and WP_067513462.1 and WP_084537473.1 and WP_084538098.1) or (WP_067503283.1 and WP_067505703.1 and WP_067506733.1 and WP_067507122.1 and WP_067507127.1)

108. L-valine reversible transport via proton symport (periplasm)
   H+ [periplasm] + L-Valine [periplasm] <-> H+ [cytosol] + L-Valine [cytosol]

109. L-arabinose transport via proton symport (periplasm)
   L-Arabinose [periplasm] + H+ [periplasm] <-> L-Arabinose [cytosol] + H+ [cytosol]
   Genes: WP_067507710.1

110. L-arabinose transport via proton antiport (periplasm)
   L-Arabinose [cytosol] + H+ [periplasm] -> H+ [cytosol] + L-Arabinose [periplasm]
   Genes: WP_067508879.1 or WP_084538006.1

111. L-arginine transport via ABC system (periplasm), EC 3.6.3.21
   ATP [cytosol] + H2O [cytosol] + L-Arginine [periplasm] -> ADP [cytosol] + L-Arginine [cytosol] + H+ [cytosol] + Phosphate [cytosol]
   Genes: WP_067503179.1 and WP_067506872.1

112. L-arginine transport out via proton antiport (cytoplasm to periplasm)
   L-Arginine [cytosol] + H+ [periplasm] -> H+ [cytosol] + L-Arginine [periplasm]
   Genes: WP_084538138.1

113. Arsenate reversible transport via symport (periplasm)
   H+ [periplasm] + Arsenate [periplasm] <-> Arsenate [cytosol] + H+ [cytosol]

114. Arsenate transporter via sodium antiport (periplasm)
   Arsenate [cytosol] + Sodium [periplasm] -> Sodium [cytosol] + Arsenate [periplasm]
   Genes: WP_067514873.1

115. L-cysteine uptake via ABC system (periplasm), EC 3.6.3.21
   ATP [cytosol] + H2O [cytosol] + L-Cysteine [periplasm] -> ADP [cytosol] + L-Cysteine [cytosol] + H+ [cytosol] + Phosphate [cytosol]
   Genes: WP_067506874.1 and WP_067511082.1 and WP_067511083.1

116. L-cysteine export via facilitated transport
   L-Cysteine [cytosol] -> L-Cysteine [periplasm]
   Genes: WP_067507792.1

117. D-arabinose transport via proton symport (periplasm)
   H+ [periplasm] + D Arabinose [periplasm] -> H+ [cytosol] + D Arabinose [cytosol]
   Genes: WP_067507710.1

118. D-arabinose transport via proton antiport (periplasm)
   H+ [periplasm] + D Arabinose [cytosol] -> H+ [cytosol] + D Arabinose [periplasm]
   Genes: WP_067508536.1 or WP_067508879.1

119. Glutathione export via ABC system (cytoplasm to periplasm)
   ATP [cytosol] + Reduced glutathione [cytosol] + H2O [cytosol] -> ADP [cytosol] + H+ [cytosol] + Phosphate [cytosol] + Reduced glutathione [periplasm]
   Genes: WP_084538069.1

120. Reduced glutathione via ABC system (periplasm)
   ATP [cytosol] + H2O [cytosol] + Reduced glutathione [periplasm] -> ADP [cytosol] + Reduced glutathione [cytosol] + H+ [cytosol] + Phosphate [cytosol]
   Genes: (WP_067511085.1 and WP_067511139.1 and WP_067514233.1 and WP_084537348.1) or (WP_067511085.1 and WP_067511139.1 and WP_084537348.1 and WP_084537882.1) or (WP_067511085.1 and WP_067514234.1 and WP_084537348.1 and WP_084537882.1)

121. L-lysine transport via ABC system (periplasm), EC 3.6.3.21
   ATP [cytosol] + H2O [cytosol] + L-Lysine [periplasm] -> ADP [cytosol] + H+ [cytosol] + L-Lysine [cytosol] + Phosphate [cytosol]
   Genes: WP_067503179.1 and WP_067506872.1

122. L-lysine transport out via proton antiport (cytoplasm to periplasm)
   L-Lysine [cytosol] + H+ [periplasm] -> H+ [cytosol] + L-Lysine [periplasm]
   Genes: WP_067507809.1 or WP_084538138.1

123. Melibiose transport in via symport (periplasm)
   H+ [periplasm] + Melibiose [periplasm] -> H+ [cytosol] + Melibiose [cytosol]

124. Melibiose transport in via antiport (periplasm)
   Melibiose [cytosol] + H+ [periplasm] -> H+ [cytosol] + Melibiose [periplasm]
   Genes: WP_067508879.1 or WP_084538006.1